CTP biosynthesis via de novo pathway in Streptomyces olivochromogenes

Class: Pyrimidine metabolism. Proteins placed by automatic annotation (unreviewed entries).

Sub-pathway: UDP from UMP (UMPK route)
Step 1 of 1: UMP kinase (EC 2.7.4.22). Genes: pyrH (SO3561_03071, A0A250VBV3)
  UMP + ATP = UDP + ADP [RHEA:24400]

Sub-pathway: CTP from UDP
Step 2 of 2: CTP synthase (glutamine hydrolyzing) (EC 6.3.4.2). Genes: SO3561_07649 (A0A250VPW5)
  UTP + L-glutamine + ATP + H2O = CTP + L-glutamate + ADP + phosphate + 2 H(+) [RHEA:26426]
Step 2 of 2: CTP synthase (glutamine hydrolyzing) (EC 6.3.4.2). Genes: pyrG (SO3561_04127, A0A250VES4)
  UTP + L-glutamine + ATP + H2O = CTP + L-glutamate + ADP + phosphate + 2 H(+) [RHEA:26426]
  UTP + NH4(+) + ATP = CTP + ADP + phosphate + 2 H(+) [RHEA:16597]
  L-glutamine + H2O = L-glutamate + NH4(+) [RHEA:15889]
